A KEGG organism pathway
Organism: Capra hircus (goat) (Eukaryotes > Animals > Mammals > Artiodactyla)
Derived from the reference map by orthology, which does not show that the pathway is active here.

## Interactions and regulation (reference wiring, genes placed by orthology)
Key: -> activation, -| inhibition, => induced expression, =| repressed expression, --- binding, -+- dissociation, ..> indirect effect, -/- lost interaction, ... state change.
1-Acyl-sn-glycerol 3-phosphate -> LPAR1 group (LPAR1, LPAR2, LPAR4, LPAR5)
LPAR1 group -> GNA12/GNA13
GNA12/GNA13 -> ARHGEF1/ARHGEF12
ARHGEF1/ARHGEF12 -> RHOA
RHOA -> ROCK1/ROCK2; DIAPH1/DIAPH2/108635132 [DIAPH2]
RHOA -| RAC1/RAC2/RAC3
RAC1/RAC2/RAC3 -> IQGAP1/IQGAP2/IQGAP3; BAIAP2; PAK1 group (PAK1, PAK2, PAK3, PAK4, PAK5, PAK6)
RAC1/RAC2/RAC3 -| the complex of ABI2 + NCKAP1/NCKAP1L + CYFIP1/CYFIP2
PAK1 group phosphorylates ARHGEF6/ARHGEF7 and LIMK1/LIMK2
PAK1 group -| MYLK4 group (MYLK4, MYLK3, MYLK2, MYLK) (phosphorylation)
ARHGEF6/ARHGEF7 -> GIT1; RAC1/RAC2/RAC3
ARHGEF6/ARHGEF7 -| ARHGEF1/ARHGEF12
GIT1 -| PXN
MYLK4 group phosphorylates MYL2 group (MYL2, MYL7, MYL9, MYL10, MYL11, 102174891 [MYL12], 102175348 [MYL12])
LIMK1/LIMK2 -| CFL1/CFL2 (phosphorylation)
the complex of ABI2 + NCKAP1/NCKAP1L + CYFIP1/CYFIP2 -| the complex of WASF1 + BRK1
the complex of WASF1 + BRK1 -> ACTR2 group (ACTR2, ACTR3, ACTR3B, ARPC1B, ARPC1A, ARPC2, ARPC3, ARPC4, ARPC5, ARPC5L, 108634517 [ACTR3])
BAIAP2 -> WASF2/102190345 [WASF2]
WASF2/102190345 [WASF2] -> ACTR2 group
ROCK1/ROCK2 -> MYL2 group
ROCK1/ROCK2 phosphorylates SLC9A1, PIP5K1A group (PIP5K1A, PIP5K1C, PIP5K1B, PIP4K2A, PIP4K2B, PIP4K2C, PIKFYVE) and LIMK1/LIMK2
ROCK1/ROCK2 -| PPP1CB group (PPP1CB, PPP1CC, PPP1CA, PPP1R12A, PPP1R12B, PPP1R12C) (phosphorylation)
PIP5K1A group is linked to VCL and ACTN1/ACTN4 via 1-Phosphatidyl-D-myo-inositol 4,5-bisphosphate/1-Phosphatidyl-1D-myo-inositol 3,4-bisphosphate
SLC9A1 -> EZR/RDX/MSN
PPP1CB group -| MYL2 group (dephosphorylation)
DIAPH1/DIAPH2/108635132 [DIAPH2] -> PFN4 group (PFN4, PFN1, PFN3, PFN2, 102170746 [PFN], 102176115 [PFN])
CXCL12 -> CXCR4
CXCR4 -> GNA12/GNA13
F2 -> F2R
F2R -> GNA12/GNA13
INS -> INSRR group (INSRR, EGFR, FGFR1, FGFR2, FGFR4, PDGFRA, PDGFRB)
INSRR group -> SOS2/SOS1
SOS2/SOS1 -> HRAS group (HRAS, KRAS, NRAS, RRAS, RRAS2, MRAS)
HRAS group -> ARAF group (ARAF, BRAF, RAF1, MOS); PIK3CA group (PIK3CA, PIK3CD, PIK3CB, PIK3R2, PIK3R3, PIK3R1); ARHGEF6
ARAF group phosphorylates MAP2K1/MAP2K2
MAP2K1/MAP2K2 phosphorylates MAPK1/MAPK3
MAPK1/MAPK3 -| ROCK1/ROCK2 (phosphorylation)
ARHGEF6 -> RAC1/RAC2/RAC3
EGF group (EGF, FGF1, FGF2, FGF17, FGF9, FGF4, FGF5, FGF20, FGF22, FGF10, FGF18, FGF7, FGF8, FGF16, FGF6, FGF3, FGF19, FGF21, FGF23, PDGFA, PDGFB, PDGFD, PDGFC) -> INSRR group
FN1 -> ITGA1 group (ITGA1, ITGA2, ITGA2B, ITGA3, ITGA4, ITGA5, ITGA6, ITGA7, ITGA8, ITGA9, ITGA10, ITGA11, ITGAV, ITGAL, ITGAM, ITGAX, ITGAE, ITGB1, ITGB2, ITGB3, ITGB4, ITGB5, ITGB6, ITGB7, ITGB8, 102180368 [ITGAD])
ITGA1 group -> SRC; the complex of CRK/CRKL + BCAR1 + PTK2
SRC phosphorylates ARHGAP35
ARHGAP35 -| RHOA
the complex of CRK/CRKL + BCAR1 + PTK2 -> DOCK1
DOCK1 -> RAC1/RAC2/RAC3
Acetylcholine -> BDKRB1 group (BDKRB1, BDKRB2, CHRM1, CHRM2, CHRM3, CHRM4, CHRM5)
BDKRB1 group -> GNG12/GNG14
GNG12/GNG14 -> FGD3/102188297 [FGD1]; PAK1 group
FGD3/102188297 [FGD1] -> CDC42
CDC42 -> PAK1 group; IQGAP1/IQGAP2/IQGAP3; DIAPH3; WASL
DIAPH3 -> BAIAP2
BAIAP2 -> ENAH
WASL -> ACTR2 group
KNG1 -> BDKRB1 group
C5 group (C5, C6, C7, C8A, C8B, C9, 102183974 [C8G]) -> AKT1/AKT3/AKT2
AKT1/AKT3/AKT2 -> RGCC (phosphorylation)
RGCC -> RHOA
VAV2 group (VAV2, VAV1, VAV3, TIAM1) is linked to PIK3CA group via Phosphatidylinositol-3,4,5-trisphosphate
VAV2 group -> RAC1/RAC2/RAC3
APC2/APC -> SPATA13/ARHGEF4
SPATA13/ARHGEF4 -> RAC1/RAC2/RAC3
ACTG1/ACTB --- ACTR2 group
CYRIA/CYRIB -| RAC1/RAC2/RAC3
ACTG1/ACTB --- CFL1/CFL2; PFN4 group; TMSB4X/102182562 [TMSB4]
SSH2/SSH3/SSH1 dephosphorylates CFL1/CFL2
MYH10 group (MYH10, MYH11, MYH9, MYH14) --- ACTG1/ACTB; MYL2 group
VCL is linked to PIP5K1A group via 1-Phosphatidyl-D-myo-inositol 4,5-bisphosphate/1-Phosphatidyl-1D-myo-inositol 3,4-bisphosphate
PIP5K1A group -| GSN/SCIN

## Genes
ACTG1 (100860883): actin, cytoplasmic 2 [K05692]
AKT1 (100860904): RAC-alpha serine/threonine-protein kinase [K04456; EC 2.7.11.1]
PAK6 (100860973): serine/threonine-protein kinase PAK 6 isoform X1 [K05735; EC 2.7.11.1]
MYL11 (100861163): myosin regulatory light chain 2, skeletal muscle isoform [K12758]
ITGB2 (100861185): integrin beta-2 precursor [K06464]
CYFIP1 (100861373): LOW QUALITY PROTEIN: cytoplasmic FMR1-interacting protein 1 [K05749]
PIK3CA (102168391): phosphatidylinositol 4,5-bisphosphate 3-kinase catalytic subunit alpha isoform [K00922; EC 2.7.1.153]
CHRM5 (102168455): muscarinic acetylcholine receptor M5 [K04133]
CHRM4 (102168474): muscarinic acetylcholine receptor M4 [K04132]
RDX (102168557): radixin isoform X1 [K05762]
PDGFD (102168651): platelet-derived growth factor D isoform X1 [K05450]
SPATA13 (102168739): spermatogenesis-associated protein 13 isoform X1 [K05769]
FGF23 (102168896): fibroblast growth factor 23 [K22428]
DIAPH3 (102168917): protein diaphanous homolog 3 isoform X1 [K05745]
PDGFC (102168934): platelet-derived growth factor C isoform X1 [K05450]
PIP4K2A (102169193): phosphatidylinositol 5-phosphate 4-kinase type-2 alpha [K00920; EC 2.7.1.149]
ARAF (102169370): serine/threonine-protein kinase A-Raf isoform X1 [K08845; EC 2.7.11.1]
FGF17 (102169384): fibroblast growth factor 17 isoform X1 [K04358]
ITGB3 (102169417): integrin beta-3 [K06493]
CHRM2 (102169456): muscarinic acetylcholine receptor M2 [K04130]
CXCL12 (102169556): stromal cell-derived factor 1 isoform X1 [K10031]
FGF9 (102169602): fibroblast growth factor 9 [K04358]
ITGA7 (102169839): integrin alpha-7 isoform X1 [K06583]
CXCR4 (102169916): C-X-C chemokine receptor type 4 [K04189]
FGF19 (102169942): fibroblast growth factor 19 [K22603]
ARPC1B (102170108): actin-related protein 2/3 complex subunit 1B [K05757]
PIK3R2 (102170135): phosphatidylinositol 3-kinase regulatory subunit beta isoform X1 [K02649]
FGF4 (102170206): fibroblast growth factor 4 [K04358]
TIAM1 (102170463): T-lymphoma invasion and metastasis-inducing protein 1 isoform X1 [K05731]
CFL1 (102170587): cofilin-1 [K05765]
102170746: profilin-2 [K05759]
C8B (102170749): complement component C8 beta chain [K03998]
GNA13 (102170818): guanine nucleotide-binding protein subunit alpha-13 [K04639]
FGFR2 (102170938): fibroblast growth factor receptor 2 isoform X1 [K05093; EC 2.7.10.1]
PPP1CB (102170985): serine/threonine-protein phosphatase PP1-beta catalytic subunit [K06269; EC 3.1.3.16]
ROCK1 (102171022): rho-associated protein kinase 1 [K04514; EC 2.7.11.39]
C8A (102171024): complement component C8 alpha chain [K03997]
ITGA11 (102171074): integrin alpha-11 isoform X1 [K06587]
FGF5 (102171226): fibroblast growth factor 5 precursor [K04358]
PFN4 (102171251): profilin-4 [K05759]
SSH2 (102171273): protein phosphatase Slingshot homolog 2 isoform X1 [K05766; EC 3.1.3.16, 3.1.3.48]
GIT1 (102171274): ARF GTPase-activating protein GIT1 isoform X1 [K05737]
LIMK2 (102171364): LIM domain kinase 2 isoform X1 [K05744; EC 2.7.11.1]
FGF20 (102171403): fibroblast growth factor 20 [K04358]
FGF22 (102171599): fibroblast growth factor 22 isoform X2 [K04358]
IQGAP2 (102171711): ras GTPase-activating-like protein IQGAP2 [K05767]
ITGAL (102172115): integrin alpha-L precursor [K05718]
ARPC1A (102172116): actin-related protein 2/3 complex subunit 1A [K05757]
ITGA2 (102172198): integrin alpha-2 [K06481]
INSRR (102172311): insulin receptor-related protein [K05086; EC 2.7.10.1]
KRAS (102172519): GTPase KRas isoform X1 [K07827]
ARPC5 (102172564): actin-related protein 2/3 complex subunit 5 [K05754]
ARHGEF6 (102172607): rho guanine nucleotide exchange factor 6 isoform X1 [K05729]
IQGAP1 (102172668): ras GTPase-activating-like protein IQGAP1 [K16848]
ITGA1 (102172761): integrin alpha-1 [K06480]
EGFR (102172767): epidermal growth factor receptor [K04361; EC 2.7.10.1]
ARHGEF7 (102173015): rho guanine nucleotide exchange factor 7 isoform X1 [K13710]
RAC1 (102173438): ras-related C3 botulinum toxin substrate 1 isoform X1 [K04392]
ITGB5 (102173608): integrin beta-5 [K06588]
PDGFRA (102174007): platelet-derived growth factor receptor alpha [K04363; EC 2.7.10.1]
AKT3 (102174051): RAC-gamma serine/threonine-protein kinase isoform X1 [K04456; EC 2.7.11.1]
ITGA9 (102174073): integrin alpha-9 [K06585]
PIP5K1A (102174079): phosphatidylinositol 4-phosphate 5-kinase type-1 alpha isoform X1 [K00889; EC 2.7.1.68]
ACTR2 (102174218): actin-related protein 2 [K17260]
PDGFA (102174268): platelet-derived growth factor subunit A isoform X1 [K04359]
CRK (102174330): adapter molecule crk isoform X1 [K04438]
FGF10 (102174339): fibroblast growth factor 10 [K04358]
BRAF (102174360): serine/threonine-protein kinase B-raf isoform X1 [K04365; EC 2.7.11.1]
DOCK1 (102174457): dedicator of cytokinesis protein 1 isoform X1 [K13708]
PIP5K1C (102174559): phosphatidylinositol 4-phosphate 5-kinase type-1 gamma isoform X1 [K00889; EC 2.7.1.68]
RGCC (102174669): regulator of cell cycle RGCC [K26108]
102174891: myosin regulatory light polypeptide 9 isoform X2 [K12757]
KNG1 (102174978): kininogen-1 isoform X1 [K03898]
CRKL (102175206): crk-like protein [K04438]
MAP2K2 (102175285): dual specificity mitogen-activated protein kinase kinase 2 [K04369; EC 2.7.12.2]
PFN1 (102175326): profilin-1 [K05759]
IQGAP3 (102175345): ras GTPase-activating-like protein IQGAP3 [K05767]
102175348: myosin regulatory light chain 12B [K12757]
GNG12 (102175543): guanine nucleotide-binding protein G(I)/G(S)/G(O) subunit gamma-12 [K04347]
ARPC3 (102175884): actin-related protein 2/3 complex subunit 3 [K05756]
PIP4K2B (102176070): phosphatidylinositol 5-phosphate 4-kinase type-2 beta isoform X1 [K00920; EC 2.7.1.149]
102176115: profilin-2-like [K05759]
ACTR3 (102176276): actin-related protein 3 [K18584]
BCAR1 (102176451): breast cancer anti-estrogen resistance protein 1 isoform X1 [K05726]
ITGA5 (102176587): integrin alpha-5 [K06484]
MSN (102176772): moesin [K05763]
VAV2 (102176802): guanine nucleotide exchange factor VAV2 isoform X1 [K05730]
PAK2 (102176919): serine/threonine-protein kinase PAK 2 [K04410; EC 2.7.11.1]
ACTN1 (102176966): alpha-actinin-1 isoform X1 [K05699]
ABI2 (102177011): abl interactor 2 isoform X1 [K05751]
MYL10 (102177024): myosin regulatory light chain 10 [K12756]
ARHGAP35 (102177274): rho GTPase-activating protein 35 [K05732]
CYFIP2 (102177334): cytoplasmic FMR1-interacting protein 2 isoform X1 [K05749]
MYH10 (102177371): myosin-10 isoform X1 [K10352]
VAV1 (102177428): proto-oncogene vav [K05730]
APC2 (102177435): LOW QUALITY PROTEIN: adenomatous polyposis coli protein 2 [K02085]
MYH11 (102177493): myosin-11 isoform X1 [K10352]
PIK3CD (102177551): phosphatidylinositol 4,5-bisphosphate 3-kinase catalytic subunit delta isoform isoform X1 [K00922; EC 2.7.1.153]
LIMK1 (102177680): LIM domain kinase 1 [K05743; EC 2.7.11.1]
PTK2 (102177814): focal adhesion kinase 1 isoform X1 [K05725; EC 2.7.10.2]
MYH9 (102178047): myosin-9 [K10352]
ITGB1 (102178060): integrin beta-1 precursor [K05719]
MYL9 (102178087): myosin regulatory light polypeptide 9 isoform X1 [K12755]
PXN (102178097): paxillin isoform X1 [K05760]
RAC2 (102178149): ras-related C3 botulinum toxin substrate 2 [K07860]
FGF18 (102178396): fibroblast growth factor 18 [K04358]
FGF7 (102178454): fibroblast growth factor 7 [K04358]
RAC3 (102178569): ras-related C3 botulinum toxin substrate 3 isoform X1 [K07861]
PFN3 (102178723): profilin-3 [K05759]
SLC9A1 (102179249): sodium/hydrogen exchanger 1 [K05742]
FGF8 (102179261): fibroblast growth factor 8 isoform X1 [K04358]
FGF16 (102179273): fibroblast growth factor 16 [K04358]
CYRIA (102179293): protein FAM49A [K27976]
ARHGEF12 (102179302): rho guanine nucleotide exchange factor 12 isoform X1 [K07532]
PIK3R3 (102179343): phosphatidylinositol 3-kinase regulatory subunit gamma [K02649]
C6 (102179521): complement component C6 isoform X1 [K03995]
ACTN4 (102179802): alpha-actinin-4 isoform X1 [K05699]
ITGAE (102179809): integrin alpha-E isoform X1 [K06524]
ACTB (102179831): actin, cytoplasmic 1 [K05692]
MYL2 (102179873): myosin regulatory light chain 2, ventricular/cardiac muscle isoform [K10351]
ITGAM (102180100): integrin alpha-M isoform X1 [K06461]
ARHGEF1 (102180150): rho guanine nucleotide exchange factor 1 isoform X1 [K12330]
ITGB7 (102180190): integrin beta-7 isoform X1 [K06590]
GSN (102180225): gelsolin isoform X1 [K05768]
C7 (102180259): complement component C7 [K03996]
FGFR1 (102180282): fibroblast growth factor receptor 1 isoform X1 [K04362; EC 2.7.10.1]
102180368: integrin alpha D [K06594]
FGF6 (102180381): fibroblast growth factor 6 [K04358]
CFL2 (102180632): cofilin-2 [K05765]
PAK1 (102180827): serine/threonine-protein kinase PAK 1 [K04409; EC 2.7.11.1]
ITGAX (102180910): integrin alpha-X [K06462]
BRK1 (102180975): protein BRICK1 [K05752]
SSH3 (102181007): protein phosphatase Slingshot homolog 3 isoform X1 [K05766; EC 3.1.3.16, 3.1.3.48]
PPP1CC (102181064): serine/threonine-protein phosphatase PP1-gamma catalytic subunit [K06269; EC 3.1.3.16]
RHOA (102181169): transforming protein RhoA [K04513]
PAK5 (102181217): serine/threonine-protein kinase PAK 7 [K05736; EC 2.7.11.1]
MYLK4 (102181454): myosin light chain kinase family member 4 isoform X1 [K00907; EC 2.7.11.18]
PPP1CA (102181571): serine/threonine-protein phosphatase PP1-alpha catalytic subunit [K06269; EC 3.1.3.16]
ROCK2 (102181692): rho-associated protein kinase 2 isoform X1 [K17388; EC 2.7.11.39]
ITGA8 (102181695): integrin alpha-8 isoform X1 [K06584]
PPP1R12B (102181773): protein phosphatase 1 regulatory subunit 12B isoform X1 [K12329]
EZR (102181781): ezrin [K08007]
MYLK3 (102181980): myosin light chain kinase 3 isoform X1 [K00907; EC 2.7.11.18]
NCKAP1 (102182076): nck-associated protein 1 isoform X1 [K05750]
MYLK2 (102182147): myosin light chain kinase 2, skeletal/cardiac muscle [K00907; EC 2.7.11.18]
PAK4 (102182530): LOW QUALITY PROTEIN: serine/threonine-protein kinase PAK 4 [K05734; EC 2.7.11.1]
102182562: thymosin beta-4 [K05764]
GNG14 (102182581): guanine nucleotide-binding protein G(I)/G(S)/G(O) subunit gamma-12 [K04347]
ENAH (102182617): protein enabled homolog isoform X1 [K05746]
FN1 (102182645): fibronectin isoform X1 [K05717]
ACTR3B (102182759): actin-related protein 3B isoform X1 [K18584]
SRC (102182890): proto-oncogene tyrosine-protein kinase Src isoform X1 [K05704; EC 2.7.10.2]
PFN2 (102183109): profilin-2 isoform X1 [K05759]
ITGA4 (102183190): integrin alpha-4 [K06483]
PPP1R12A (102183294): protein phosphatase 1 regulatory subunit 12A isoform X1 [K06270]
PAK3 (102183402): serine/threonine-protein kinase PAK 3 isoform X1 [K05733; EC 2.7.11.1]
C5 (102183419): complement C5 [K03994]
ITGA2B (102183451): integrin alpha-IIb isoform X1 [K06476]
FGFR4 (102183685): fibroblast growth factor receptor 4 [K05095; EC 2.7.10.1]
WASF1 (102183793): wiskott-Aldrich syndrome protein family member 1 isoform X1 [K05753]
DIAPH1 (102183869): protein diaphanous homolog 1 isoform X1 [K05740]
102183974: complement component 8 subunit gamma [K03999]
SOS2 (102184154): son of sevenless homolog 2 [K03099]
PDGFB (102184232): platelet-derived growth factor subunit B isoform X2 [K17386]
RRAS (102184366): ras-related protein R-Ras [K07829]
BAIAP2 (102184374): brain-specific angiogenesis inhibitor 1-associated protein 2 isoform X1 [K05627]
PDGFRB (102184426): platelet-derived growth factor receptor beta isoform X1 [K05089; EC 2.7.10.1]
LPAR4 (102184511): lysophosphatidic acid receptor 4 [K04275]
APC (102184724): adenomatous polyposis coli protein isoform X1 [K02085]
F2 (102185018): prothrombin [K01313; EC 3.4.21.5]
PIK3CB (102185042): phosphatidylinositol 4,5-bisphosphate 3-kinase catalytic subunit beta isoform [K00922; EC 2.7.1.153]
GNA12 (102185175): guanine nucleotide-binding protein subunit alpha-12 isoform X1 [K04346]
CYRIB (102185194): protein FAM49B isoform X1 [K27976]
ITGA10 (102185415): integrin alpha-10 isoform X1 [K06586]
ITGA3 (102185499): integrin alpha-3 [K06482]
SOS1 (102185660): son of sevenless homolog 1 isoform X1 [K03099]
MYL7 (102185710): myosin regulatory light chain 2, atrial isoform [K12754]
FGF21 (102185860): fibroblast growth factor 21 [K22429]
MRAS (102185873): ras-related protein M-Ras isoform X1 [K07831]
MAPK1 (102186040): mitogen-activated protein kinase 1 [K04371; EC 2.7.11.24]
NCKAP1L (102186374): nck-associated protein 1-like [K05750]
ITGA6 (102186530): integrin alpha-6 isoform X1 [K06485]
PIP5K1B (102186592): phosphatidylinositol 4-phosphate 5-kinase type-1 beta isoform X2 [K00889; EC 2.7.1.68]
HRAS (102186668): GTPase HRas isoform X1 [K02833]
ARPC5L (102186774): actin-related protein 2/3 complex subunit 5-like protein [K05754]
FGF2 (102186892): LOW QUALITY PROTEIN: fibroblast growth factor 2 [K18497]
SCIN (102187022): adseverin [K05768]
MOS (102187061): proto-oncogene serine/threonine-protein kinase mos [K04367; EC 2.7.11.1]
LPAR2 (102187119): lysophosphatidic acid receptor 2 [K04291]
NRAS (102187180): GTPase NRas [K07828]
F2R (102187491): proteinase-activated receptor 1 isoform X1 [K03914]
AKT2 (102187521): RAC-beta serine/threonine-protein kinase [K04456; EC 2.7.11.1]
PIP4K2C (102187654): phosphatidylinositol 5-phosphate 4-kinase type-2 gamma [K00920; EC 2.7.1.149]
PPP1R12C (102187707): protein phosphatase 1 regulatory subunit 12C isoform X1 [K17457]
ITGAV (102187813): integrin alpha-V precursor [K06487]
CHRM1 (102187843): muscarinic acetylcholine receptor M1 [K04129]
BDKRB2 (102187899): B2 bradykinin receptor [K03916]
MYH14 (102187978): myosin-14 isoform X1 [K10352]
102188297: FYVE, RhoGEF and PH domain-containing protein 1 [K05720]
WASL (102188466): neural Wiskott-Aldrich syndrome protein [K23612]
ITGB6 (102188539): integrin beta-6 precursor [K06589]
CDC42 (102188638): cell division control protein 42 homolog isoform X1 [K04393]
PIK3R1 (102188710): phosphatidylinositol 3-kinase regulatory subunit alpha isoform X1 [K02649]
VCL (102188740): vinculin isoform X1 [K05700]
MAPK3 (102188824): mitogen-activated protein kinase 3 [K04371; EC 2.7.11.24]
FGF1 (102188850): fibroblast growth factor 1 isoform X1 [K18496]
LPAR5 (102189196): lysophosphatidic acid receptor 5 [K08390]
LPAR1 (102189399): lysophosphatidic acid receptor 1 [K04289]
VAV3 (102189645): guanine nucleotide exchange factor VAV3 [K05730]
ARHGEF4 (102190079): rho guanine nucleotide exchange factor 4 isoform X1 [K05769]
ARPC2 (102190179): actin-related protein 2/3 complex subunit 2 [K05758]
PIKFYVE (102190275): 1-phosphatidylinositol 3-phosphate 5-kinase isoform X1 [K00921; EC 2.7.1.150]
102190345: LOW QUALITY PROTEIN: wiskott-Aldrich syndrome protein family member 2 [K05748]
FGD3 (102190516): FYVE, RhoGEF and PH domain-containing protein 3 isoform X1 [K05722]
MAP2K1 (102190520): dual specificity mitogen-activated protein kinase kinase 1 isoform X4 [K04368; EC 2.7.12.2]
MYLK (102190641): LOW QUALITY PROTEIN: myosin light chain kinase, smooth muscle [K00907; EC 2.7.11.18]
RRAS2 (102190712): ras-related protein R-Ras2 [K07830]
ITGB4 (102191175): integrin beta-4 isoform X1 [K06525]
C9 (102191275): LOW QUALITY PROTEIN: complement component C9 [K04000]
ITGB8 (102191301): integrin beta-8 isoform X2 [K06591]
DIAPH2 (102191777): protein diaphanous homolog 2 [K05741]
TMSB4X (102467078): thymosin beta-4 [K05764]
EGF (106502173): LOW QUALITY PROTEIN: pro-epidermal growth factor [K04357]
SSH1 (106503050): protein phosphatase Slingshot homolog 1 [K05766; EC 3.1.3.16, 3.1.3.48]
ARPC4 (106503410): actin-related protein 2/3 complex subunit 4 [K05755]
WASF2 (106503491): wiskott-Aldrich syndrome protein family member 2 [K05748]
BDKRB1 (108633196): B1 bradykinin receptor [K03915]
CHRM3 (108633307): muscarinic acetylcholine receptor M3 [K04131]
FGF3 (108634211): fibroblast growth factor 3 [K04358]
INS (108634241): insulin [K04526]
108634517: actin-related protein 3 [K18584]
108635132: protein diaphanous homolog 2-like [K05741]
RAF1 (108638619): RAF proto-oncogene serine/threonine-protein kinase [K04366; EC 2.7.11.1]

## Compounds on the reference map, across all species
1-Acyl-sn-glycerol 3-phosphate; Acetylcholine; 1-Phosphatidyl-D-myo-inositol 4,5-bisphosphate; Phosphatidylinositol-3,4,5-trisphosphate; 1-Phosphatidyl-1D-myo-inositol 3,4-bisphosphate

This pathway is Regulation of actin cytoskeleton - Capra hircus (goat).
KEGG pathway chx04810
Class: Cellular Processes > Cell motility

## Related pathways
MAPK signaling pathway; Focal adhesion; Adherens junction

## References
Burridge K and Wennerberg K. Rho and Rac take center stage. Cell 116:167-79 (2004) doi:10.1016/S0092-8674(04)00003-0
Schmitz AA et al. Rho GTPases: signaling, migration, and invasion. Exp Cell Res 261:1-12 (2000) doi:10.1006/excr.2000.5049
Takai Y et al. Small GTP-binding proteins. Physiol Rev 81:153-208 (2001) doi:10.1152/physrev.2001.81.1.153
Pollard TD. The cytoskeleton, cellular motility and the reductionist agenda. Nature 422:741-5 (2003) doi:10.1038/nature01598
Ridley AJ et al. Cell migration: integrating signals from front to back. Science 302:1704-9 (2003) doi:10.1126/science.1092053
Sastry SK and Burridge K. Focal adhesions: a nexus for intracellular signaling and cytoskeletal dynamics. Exp Cell Res 261:25-36 (2000) doi:10.1006/excr.2000.5043
Fukata M et al. Cell adhesion and Rho small GTPases. J Cell Sci 112 ( Pt 24):4491-500 (1999)
